Prephenate biosynthesis in Nitrosospira multiformis ATCC 25196

Class: Metabolic intermediate biosynthesis. Proteins placed by automatic annotation (unreviewed entries).

Sub-pathway: prephenate from chorismate
Step 1 of 1: chorismate mutase (EC 5.4.99.5); prephenate dehydratase (EC 4.2.1.51). Genes: Nmul_A2192 (Q2Y6Y7)
  chorismate = prephenate [RHEA:13897]
  prephenate + H(+) = 3-phenylpyruvate + CO2 + H2O [RHEA:21648]
